Regulon: LOC104802243 targets
Species: Tarenaya hassleriana
Database: PlantRegMap
Product: LOB domain-containing protein 16
Method: promoter motif matches that lie in conserved elements or pass the FunTFBS conservation filter

Targets with a functional binding site (FunTFBS) (29):
LOC104801705, LOC104802510, LOC104803209, LOC104803407, LOC104803413, LOC104804004, LOC104804688, LOC104805786, LOC104807359, LOC104807899, LOC104808465, LOC104809831, LOC104811901, LOC104812814, LOC104812831, LOC104814253, LOC104814805, LOC104817781, LOC104818371, LOC104818449, LOC104818632, LOC104820591, LOC104821988, LOC104822074, LOC104822661,
LOC104823449, LOC104827203, LOC104827204, LOC104827282

Targets with a motif in a conserved element (332):
LOC104815941, LOC104813444, LOC104800710, LOC104799479, LOC104827295, LOC104819783, LOC104825847, LOC104822430, LOC104817567, LOC104810775, LOC104813534, LOC104809868, LOC104811595, LOC104823250, LOC104825042, LOC104823277, LOC104815854, LOC104822779, LOC104802481, LOC104805535, LOC104811394, LOC104802309, LOC104801209, LOC104815431, LOC104820391,
LOC104816387, LOC104817435, LOC104817027, LOC104798856, LOC104823252, LOC104823904, LOC104809661, LOC104816995, LOC104815924, LOC104801018, LOC104800594, LOC104801888, LOC104824808, LOC104810508, LOC104814496, LOC104803073, LOC104804912, LOC104805293, LOC104807342, LOC104798677, LOC104805217, LOC104802868, LOC104820926, LOC104822411, LOC104820901,
LOC104826631, TRNAK-CUU, LOC104823150, LOC104827037, LOC104808639, LOC104804531, LOC104821313, LOC104816551, LOC104814494, LOC104808977, LOC104806354, LOC104801005, LOC104811875, LOC104813728, LOC104819346, LOC104824810, LOC104811644, LOC104805347, LOC104813141, LOC104823406, LOC104802806, LOC104826697, LOC104812495, LOC104809581, LOC104803979,
LOC104800979, LOC104824105, LOC104814434, LOC104824995, LOC104799608, LOC104810870, LOC104804950, LOC104819300, LOC104822040, LOC104814437, LOC104823022, LOC104819064, LOC104800706, LOC104807700, LOC104826945, LOC104823497, LOC104803068, LOC104826756, LOC104827405, LOC104823140, LOC104823752, LOC104806946, LOC104822728, LOC104824589, LOC104812129,
LOC104818683, LOC104827077, LOC104818643, LOC104819989, LOC104799717, LOC104801212, LOC104813425, TRNAG-CCC, LOC104827051, LOC104811759, LOC104822310, LOC104811735, LOC104813130, LOC104806161, LOC104811517, LOC104800423, LOC104808373, LOC104814861, LOC104809756, LOC104819952, LOC104804206, LOC104811928, LOC104826934, LOC104799455, LOC104811029,
LOC104806817, LOC104804180, LOC104817285, LOC104826907, LOC104818114, LOC104822899, LOC104800213, LOC104801272, LOC104802276, LOC104800230, LOC104826712, LOC104802271, LOC104822827, LOC104803072, LOC104812396, LOC104820581, LOC104813998, LOC104814902, LOC104809940, LOC104807736, LOC104816403, LOC104815827, LOC104818164, LOC104814335, LOC104812141,
LOC104815216, LOC104807600, LOC104818662, LOC104802828, LOC104825155, LOC104811305, LOC104812764, TRNAM-CAU, LOC104802905, LOC104817526, LOC104807029, LOC104803712, LOC104826924, LOC104818222, LOC104799376, LOC104823926, LOC104803203, LOC104815510, LOC104805946, LOC104827027, LOC104822473, LOC104807968, LOC104803085, LOC104821561, LOC104800709,
LOC104821312, LOC104823320, LOC104824247, LOC104810883, LOC104802927, LOC104827644, LOC104817531, LOC104819378, LOC104804192, LOC104800580, LOC104809279, LOC104808965, LOC104810955, LOC104827268, LOC104826946, LOC104807819, LOC104823706, LOC104818059, LOC104807433, LOC104818354, LOC104799342, LOC104816386, LOC104816261, LOC104807164, LOC104811902,
LOC104817918, LOC104823435, LOC104801526, LOC104804538, LOC104820500, LOC104825103, TRNAN-GUU, LOC104819858, LOC104800431, LOC104818634, LOC104806454, LOC104806257, LOC104801766, LOC104809859, LOC104807631, LOC104819769, LOC104799956, LOC104822041, LOC104811124, LOC104821829, LOC104803077, LOC104813067, LOC104810535, LOC104813319, LOC104808428,
LOC104819916, LOC104812616, LOC104802482, LOC104822175, LOC104824738, LOC104814860, LOC104800521, LOC104804582, LOC104799622, LOC104811006, LOC104827451, LOC104820396, LOC104810738, LOC104826936, LOC104814129, LOC104813818, LOC104825311, LOC104812311, LOC104818700, LOC104827164, LOC104812207, LOC104820749, LOC104816192, TRNAI-UAU, LOC104820190,
LOC104819880, LOC104819011, LOC104814532, LOC104821203, LOC104824807, LOC104824106, LOC104823309, LOC104808159, LOC104827465, LOC104822802, LOC104821311, LOC104810346, LOC104801245, LOC104821536, LOC104822261, LOC104818648, LOC104817707, LOC104809627, LOC104818505, LOC104820539, LOC104809571, LOC104819973, LOC104812766, LOC104826160, LOC104826774,
LOC104814665, LOC104823831, LOC104805892, LOC104820965, LOC104812527, LOC104822493, LOC104820991, LOC104804811, TRNAS-UGA, LOC104816257, LOC104801977, LOC104818201, LOC104825420, LOC104803061, LOC104802959, LOC104808828, LOC104827328, LOC104816284, LOC104807341, LOC104802041, LOC104805951, LOC104818703, LOC104816691, LOC104816651, LOC104825471,
LOC104824828, LOC104800118, LOC104818499, LOC104826990, LOC104812494, LOC104827119, LOC104819365, LOC104827224, LOC104814696, LOC104813556, LOC104817488, LOC104799616, LOC104810168, LOC104821744, LOC104826096, LOC104816803, LOC104813851, LOC104805446, LOC104809659, LOC104826159, LOC104807034, LOC104806563, LOC104826298, LOC104809888, LOC104819297,
LOC104806699, LOC104825529, LOC104816947, LOC104804096, LOC104826452, LOC104800897, LOC104798804
